Phospholipid biosynthesis in Ignavibacteriales bacterium

Genome GCA_015709675.1 (Other_Bacteria); 7 of 8 orthologous groups present.

- PlsC, 1-acyl-sn-glycerol-3-phosphate acyltransferase (COG0204; EC 2.3.1.51): HRU80_00545 (QOJ27429.1, 219 aa), HRU80_07610 (QOJ28755.1, 234 aa)
- CdsA, CDP-diglyceride synthetase (COG0575; EC 2.7.7.41): HRU80_15035 (QOJ30111.1, 273 aa)
- Cls, Phosphatidylserine/phosphatidylglycerophosphate/cardiolipin synthase (COG1502; EC 2.7.8.8): HRU80_10665 (QOJ29318.1, 770 aa)
- Psd, Phosphatidylserine decarboxylase (COG0688; EC 4.1.1.65): HRU80_11590 (QOJ29482.1, 218 aa)
- PgsA, Phosphatidylglycerophosphate synthase (COG0558; EC 2.7.8.5): HRU80_10395 (QOJ29272.1, 182 aa), HRU80_10760 (QOJ29336.1, 197 aa)
- PgpA, Phosphatidylglycerophosphatase A (COG1267; EC 3.1.3.27): HRU80_15545 (QOJ30579.1, 146 aa)
- PgpB, Membrane-associated phospholipid phosphatase (COG0671; EC 3.1.3.27): HRU80_04185 (QOJ28115.1, 256 aa), HRU80_15575 (QOJ30213.1, 182 aa)
Not found in this genome: PlsB (COG2937)
